hormone metabolism > abscisic acid > synthesis-degradation > synthesis > 9-cis-epoxycarotenoid dioxygenase;secondary metabolism > isoprenoids > carotenoids > carotenoid cleavage dioxygenase
Chlamydomonas reinhardtii, MapMan bin assignment (MapMan 3, JGI v5.5)

Parent bin: hormone metabolism > abscisic acid > synthesis-degradation > synthesis > 9-cis-epoxycarotenoid dioxygenase;secondary metabolism > isoprenoids > carotenoids

Genes assigned to this bin (1):
- CHLRE_03g149650v5 (uncharacterized protein)
